Ether lipid metabolism - Numenius arquata (Eurasian curlew)
KEGG pathway narq00565
Organism: Numenius arquata (Eurasian curlew) (Eukaryotes > Animals > Birds > other Neoaves)
Genes are placed on KEGG's reference pathway by orthology. The organism may not use every step.
Only part of this genome's gene assignments is listed here.
Class: Metabolism > Lipid metabolism

## Sulfoglycolipids biosynthesis, ceramide/1-alkyl-2-acylglycerol => sulfatide/seminolipid (module M00067, complete in this genome)
1) N-Acylsphingosine => Galactosylceramide. UDP-alpha-D-galactose + N-Acylsphingosine <=> UDP + Galactosylceramide (R01500, EC 2.4.1.47). Catalysed by ceramide galactosyltransferase: 141469398, UGT8 (141469527).
2) Galactosylceramide => Sulfatide. 3'-Phosphoadenylyl sulfate + Galactosylceramide <=> Adenosine 3',5'-bisphosphate + Sulfatide (R04017, EC 2.8.2.11). Catalysed by galactosylceramide sulfotransferase: GAL3ST1 (141472567).
3) New starting compound: 1-Alkyl-2-acylglycerol => Galactosyl-1-alkyl-2-acylglycerol. 1-Alkyl-2-acylglycerol + UDP-alpha-D-galactose <=> Galactosyl-1-alkyl-2-acylglycerol + UDP (R10804, EC 2.4.1.47). Catalysed by ceramide galactosyltransferase: 141469398, UGT8.
4) Galactosyl-1-alkyl-2-acylglycerol => Seminolipid. 3'-Phosphoadenylyl sulfate + Galactosyl-1-alkyl-2-acylglycerol <=> Adenosine 3',5'-bisphosphate + Seminolipid (R10805, EC 2.8.2.11). Catalysed by galactosylceramide sulfotransferase: GAL3ST1.

## Further reactions
- O-1-Alk-1-enyl-2-acyl-sn-glycero-3-phosphoethanolamine => 1-(1-Alkenyl)-sn-glycero-3-phosphoethanolamine. O-1-Alk-1-enyl-2-acyl-sn-glycero-3-phosphoethanolamine + H2O <=> 1-(1-Alkenyl)-sn-glycero-3-phosphoethanolamine + Carboxylate (R07379, EC 3.1.1.4). Catalysed by secretory phospholipase A2: PLA2G12A (141464614), PLA2G12B (141469532), PLA2G1B (141472580), PLA2G3 (141472632), 141474043, 141474071, 141474648; phospholipase B1, membrane-associated: PLB1 (141479614); cytosolic phospholipase A2: 141465229, 141465230, 141465529, PLA2G4A (141467621); calcium-independent phospholipase A2: PLA2G6 (141479335).
- 1-(1-Alkenyl)-sn-glycero-3-phosphoethanolamine => 1-(1-Alkenyl)-sn-glycerol. 1-(1-Alkenyl)-sn-glycero-3-phosphoethanolamine + H2O <=> 1-(1-Alkenyl)-sn-glycerol + Ethanolamine phosphate (R07380, EC 3.1.4.-). Catalysed by ectonucleotide pyrophosphatase/phosphodiesterase family member 6: ENPP6 (141469427).
- 1-(1-Alkenyl)-sn-glycero-3-phosphoethanolamine => 1-(1-Alkenyl)-sn-glycero-3-phosphate. 1-(1-Alkenyl)-sn-glycero-3-phosphoethanolamine + H2O <=> 1-(1-Alkenyl)-sn-glycero-3-phosphate + Ethanolamine (R07388, EC 3.1.4.39). Catalysed by ectonucleotide pyrophosphatase/phosphodiesterase family member 2: ENPP2 (141462810); lysophospholipase D: GDPD1 (141473279).
- O-1-Alk-1-enyl-2-acyl-sn-glycero-3-phosphoethanolamine <=> 1-Alkenyl-2-acylglycerol. O-1-Alk-1-enyl-2-acyl-sn-glycero-3-phosphoethanolamine + CMP <=> 1-Alkenyl-2-acylglycerol + CDP-ethanolamine (R07384, EC 2.7.8.1). Catalysed by ethanolaminephosphotransferase: 141463800, SELENOI (141468800); choline/ethanolamine phosphotransferase: CEPT1 (141475247).
- O-1-Alk-1-enyl-2-acyl-sn-glycero-3-phosphoethanolamine => 2-Acyl-1-(1-alkenyl)-sn-glycero-3-phosphate. O-1-Alk-1-enyl-2-acyl-sn-glycero-3-phosphoethanolamine + H2O <=> 2-Acyl-1-(1-alkenyl)-sn-glycero-3-phosphate + Ethanolamine (R07385, EC 3.1.4.4). Catalysed by phospholipase D1/2: PLD1 (141468849); phospholipase D3/4: PLD3 (141478274).
- 1-Alkyl-2-acetyl-sn-glycerol => 2-Acetyl-1-alkyl-sn-glycero-3-phosphocholine. CDP-choline + 1-Alkyl-2-acetyl-sn-glycerol <=> CMP + 2-Acetyl-1-alkyl-sn-glycero-3-phosphocholine (R04321, EC 2.7.8.2). Catalysed by choline/ethanolamine phosphotransferase: CEPT1.
- 2-Acetyl-1-alkyl-sn-glycero-3-phosphocholine => 1-Organyl-2-lyso-sn-glycero-3-phosphocholine. 2-Acetyl-1-alkyl-sn-glycero-3-phosphocholine + H2O <=> 1-Organyl-2-lyso-sn-glycero-3-phosphocholine + Acetate (R04452, EC 3.1.1.47). Catalysed by platelet-activating factor acetylhydrolase IB subunit beta/gamma: PAFAH1B2 (141474466).
- 1-Organyl-2-lyso-sn-glycero-3-phosphocholine => 2-Acetyl-1-alkyl-sn-glycero-3-phosphocholine. Acetyl-CoA + 1-Organyl-2-lyso-sn-glycero-3-phosphocholine <=> CoA + 2-Acetyl-1-alkyl-sn-glycero-3-phosphocholine (R03437, EC 2.3.1.67). Catalysed by lysophosphatidylcholine acyltransferase / lyso-PAF acetyltransferase: LPCAT1 (141463798), LPCAT2 (141471381).
- 1-Organyl-2-lyso-sn-glycero-3-phosphocholine => 1-Radyl-2-acyl-sn-glycero-3-phosphocholine. Acyl-CoA + 1-Organyl-2-lyso-sn-glycero-3-phosphocholine <=> CoA + 1-Radyl-2-acyl-sn-glycero-3-phosphocholine (R03438, EC 2.3.1.23). Catalysed by lysophosphatidylcholine acyltransferase / lyso-PAF acetyltransferase: LPCAT1, LPCAT2.
- 1-Radyl-2-acyl-sn-glycero-3-phosphocholine => 1-Organyl-2-lyso-sn-glycero-3-phosphocholine. 1-Radyl-2-acyl-sn-glycero-3-phosphocholine + H2O <=> 1-Organyl-2-lyso-sn-glycero-3-phosphocholine + Carboxylate (R07387, EC 3.1.1.4). Catalysed by secretory phospholipase A2: PLA2G12A, PLA2G12B, PLA2G1B, PLA2G3, 141474043, 141474071, 141474648; phospholipase B1, membrane-associated: PLB1; cytosolic phospholipase A2: 141465229, 141465230, 141465529, PLA2G4A; calcium-independent phospholipase A2: PLA2G6.
- 2-Acyl-1-alkyl-sn-glycero-3-phosphate => 1-Alkyl-2-acylglycerol. 2-Acyl-1-alkyl-sn-glycero-3-phosphate + H2O <=> 1-Alkyl-2-acylglycerol + Orthophosphate (R04162, EC 3.1.3.4). Catalysed by phospholipid phosphatase: PLPP3 (141467253), PLPP2 (141475366), PLPP1 (141477534).
- 1-Alkyl-2-acylglycerol => 1-Alkyl-2-acylglycerophosphoethanolamine. CDP-ethanolamine + 1-Alkyl-2-acylglycerol <=> CMP + 1-Alkyl-2-acylglycerophosphoethanolamine (R06364, EC 2.7.8.1). Catalysed by ethanolaminephosphotransferase: 141463800, SELENOI; choline/ethanolamine phosphotransferase: CEPT1.
- 1-Alkyl-2-acylglycerophosphoethanolamine => O-1-Alk-1-enyl-2-acyl-sn-glycero-3-phosphoethanolamine. 1-Alkyl-2-acylglycerophosphoethanolamine + 2 Ferrocytochrome b5 + Oxygen + 2 H+ <=> O-1-Alk-1-enyl-2-acyl-sn-glycero-3-phosphoethanolamine + 2 Ferricytochrome b5 + 2 H2O (R04571, EC 1.14.19.77). Catalysed by plasmanylethanolamine desaturase: PEDS1 (141471297).
- 1-Alkyl-2-acylglycerol => 1-Radyl-2-acyl-sn-glycero-3-phosphocholine. 1-Alkyl-2-acylglycerol + CDP-choline <=> 1-Radyl-2-acyl-sn-glycero-3-phosphocholine + CMP (R07389, EC 2.7.8.2). Catalysed by choline/ethanolamine phosphotransferase: CEPT1.
- Acylglycerone phosphate => O-Alkylglycerone phosphate. Acylglycerone phosphate + Long-chain alcohol <=> O-Alkylglycerone phosphate + Long-chain acid anion (R04311, EC 2.5.1.26). Catalysed by alkyldihydroxyacetonephosphate synthase: AGPS (141462814).

## Modules complete in this genome
- Sulfoglycolipids biosynthesis, ceramide/1-alkyl-2-acylglycerol => sulfatide/seminolipid (M00067)
